# RNA processing > organelle machinery > RNA modification > C-to-U RNA editing > PPR-type RNA editing factor activities > RNA editing factor (DYW7)

Organism: Oryza sativa Japonica Group
Source: MapMan bin assignment (MapMan store resource 541)

Genes assigned to this bin (1):
- LOC4334509 (calreticulin-2)

Identifier: 16.6.2.2.4.32
Parent bin: RNA processing > organelle machinery > RNA modification > C-to-U RNA editing > PPR-type RNA editing factor activities
